# Pavir.5NG126700 targets

Organism: Panicum virgatum
Source: PlantRegMap

Genes with the motif in their promoter (1194):
Pavir.1KG002000 Pavir.1KG014000 Pavir.1KG018200 Pavir.1KG033900 Pavir.1KG043900 Pavir.1KG054100 Pavir.1KG056300 Pavir.1KG066400 Pavir.1KG068100 Pavir.1KG094200 Pavir.1KG095200 Pavir.1KG101700 Pavir.1KG106200 Pavir.1KG114000 Pavir.1KG114700 Pavir.1KG128500 Pavir.1KG133000 Pavir.1KG134100 Pavir.1KG138400 Pavir.1KG148700 Pavir.1KG153800 Pavir.1KG156400 Pavir.1KG156600 Pavir.1KG167900 Pavir.1KG179800
Pavir.1KG191300 Pavir.1KG191500 Pavir.1KG193000 Pavir.1KG197800 Pavir.1KG218900 Pavir.1KG224200 Pavir.1KG224300 Pavir.1KG240400 Pavir.1KG248100 Pavir.1KG270100 Pavir.1KG273500 Pavir.1KG273600 Pavir.1KG275200 Pavir.1KG278900 Pavir.1KG296500 Pavir.1KG300900 Pavir.1KG301900 Pavir.1KG338200 Pavir.1KG356600 Pavir.1KG357700 Pavir.1KG358700 Pavir.1KG370100 Pavir.1KG401700 Pavir.1KG404200 Pavir.1KG404600
Pavir.1KG412300 Pavir.1KG416200 Pavir.1KG416300 Pavir.1KG416500 Pavir.1KG439200 Pavir.1KG461200 Pavir.1KG461900 Pavir.1KG469400 Pavir.1KG471600 Pavir.1KG485100 Pavir.1KG487200 Pavir.1KG537400 Pavir.1KG542200 Pavir.1KG542500 Pavir.1KG543100 Pavir.1KG550600 Pavir.1KG552100 Pavir.1KG552900 Pavir.1NG001600 Pavir.1NG012700 Pavir.1NG014000 Pavir.1NG025500 Pavir.1NG037600 Pavir.1NG054300 Pavir.1NG056100
Pavir.1NG057300 Pavir.1NG060300 Pavir.1NG064000 Pavir.1NG078700 Pavir.1NG083600 Pavir.1NG086900 Pavir.1NG096900 Pavir.1NG100600 Pavir.1NG105800 Pavir.1NG110100 Pavir.1NG119900 Pavir.1NG143000 Pavir.1NG146900 Pavir.1NG155100 Pavir.1NG164700 Pavir.1NG170200 Pavir.1NG184100 Pavir.1NG184600 Pavir.1NG199900 Pavir.1NG208500 Pavir.1NG216400 Pavir.1NG218000 Pavir.1NG228500 Pavir.1NG241800 Pavir.1NG249800
Pavir.1NG256800 Pavir.1NG257300 Pavir.1NG263600 Pavir.1NG270600 Pavir.1NG270900 Pavir.1NG284600 Pavir.1NG308500 Pavir.1NG352900 Pavir.1NG365900 Pavir.1NG368600 Pavir.1NG408700 Pavir.1NG410600 Pavir.1NG414600 Pavir.1NG426900 Pavir.1NG429100 Pavir.1NG439500 Pavir.1NG451800 Pavir.1NG454100 Pavir.1NG472000 Pavir.1NG480400 Pavir.1NG488800 Pavir.1NG492500 Pavir.1NG507300 Pavir.1NG509100 Pavir.1NG524100
Pavir.1NG524400 Pavir.1NG537700 Pavir.1NG545200 Pavir.1NG553000 Pavir.1NG553700 Pavir.1NG556500 Pavir.1NG557900 Pavir.1NG558400 Pavir.2KG009400 Pavir.2KG026600 Pavir.2KG038000 Pavir.2KG039100 Pavir.2KG044000 Pavir.2KG090700 Pavir.2KG094800 Pavir.2KG100100 Pavir.2KG103200 Pavir.2KG135700 Pavir.2KG142100 Pavir.2KG145000 Pavir.2KG148600 Pavir.2KG163100 Pavir.2KG163700 Pavir.2KG173500 Pavir.2KG188300
Pavir.2KG192200 Pavir.2KG199100 Pavir.2KG210600 Pavir.2KG212600 Pavir.2KG213600 Pavir.2KG222600 Pavir.2KG230700 Pavir.2KG231800 Pavir.2KG232400 Pavir.2KG233000 Pavir.2KG238300 Pavir.2KG255300 Pavir.2KG266900 Pavir.2KG273800 Pavir.2KG284800 Pavir.2KG297600 Pavir.2KG300100 Pavir.2KG325500 Pavir.2KG334900 Pavir.2KG336000 Pavir.2KG337900 Pavir.2KG347200 Pavir.2KG384800 Pavir.2KG386400 Pavir.2KG391300
Pavir.2KG391400 Pavir.2KG399500 Pavir.2KG409900 Pavir.2KG410400 Pavir.2KG417600 Pavir.2KG432200 Pavir.2KG527300 Pavir.2KG547900 Pavir.2KG549600 Pavir.2KG588400 Pavir.2KG593700 Pavir.2KG596600 Pavir.2NG001600 Pavir.2NG016200 Pavir.2NG021000 Pavir.2NG022100 Pavir.2NG024300 Pavir.2NG036300 Pavir.2NG039200 Pavir.2NG047900 Pavir.2NG049500 Pavir.2NG057400 Pavir.2NG070200 Pavir.2NG073500 Pavir.2NG076900
Pavir.2NG080100 Pavir.2NG083400 Pavir.2NG084400 Pavir.2NG119100 Pavir.2NG122100 Pavir.2NG122900 Pavir.2NG149400 Pavir.2NG166500 Pavir.2NG168400 Pavir.2NG170100 Pavir.2NG189500 Pavir.2NG194400 Pavir.2NG195100 Pavir.2NG200300 Pavir.2NG209400 Pavir.2NG218200 Pavir.2NG225500 Pavir.2NG234300 Pavir.2NG241400 Pavir.2NG242100 Pavir.2NG253400 Pavir.2NG255300 Pavir.2NG263200 Pavir.2NG272500 Pavir.2NG279200
Pavir.2NG285600 Pavir.2NG288300 Pavir.2NG309900 Pavir.2NG318400 Pavir.2NG319600 Pavir.2NG324700 Pavir.2NG329200 Pavir.2NG329300 Pavir.2NG330600 Pavir.2NG333900 Pavir.2NG344100 Pavir.2NG361300 Pavir.2NG379100 Pavir.2NG379300 Pavir.2NG390500 Pavir.2NG391400 Pavir.2NG398700 Pavir.2NG400500 Pavir.2NG403600 Pavir.2NG408400 Pavir.2NG409100 Pavir.2NG411000 Pavir.2NG419600 Pavir.2NG419700 Pavir.2NG429500
Pavir.2NG429900 Pavir.2NG449000 Pavir.2NG452000 Pavir.2NG452600 Pavir.2NG454800 Pavir.2NG472200 Pavir.2NG472300 Pavir.2NG476900 Pavir.2NG492500 Pavir.2NG493500 Pavir.2NG498600 Pavir.2NG499600 Pavir.2NG513200 Pavir.2NG530000 Pavir.2NG537100 Pavir.2NG537300 Pavir.2NG545500 Pavir.2NG549300 Pavir.2NG552700 Pavir.2NG554100 Pavir.2NG555100 Pavir.2NG561300 Pavir.2NG570800 Pavir.2NG590000 Pavir.2NG599000
Pavir.2NG604400 Pavir.2NG607400 Pavir.2NG633000 Pavir.2NG638900 Pavir.2NG639000 Pavir.2NG644600 Pavir.3KG033700 Pavir.3KG049000 Pavir.3KG051800 Pavir.3KG062200 Pavir.3KG078400 Pavir.3KG086700 Pavir.3KG093000 Pavir.3KG094200 Pavir.3KG097300 Pavir.3KG109900 Pavir.3KG110300 Pavir.3KG117800 Pavir.3KG124600 Pavir.3KG127100 Pavir.3KG133200 Pavir.3KG137700 Pavir.3KG144100 Pavir.3KG156800 Pavir.3KG158700
Pavir.3KG162100 Pavir.3KG168700 Pavir.3KG176000 Pavir.3KG176800 Pavir.3KG183400 Pavir.3KG188800 Pavir.3KG193000 Pavir.3KG213000 Pavir.3KG214300 Pavir.3KG222600 Pavir.3KG233900 Pavir.3KG240800 Pavir.3KG247700 Pavir.3KG252000 Pavir.3KG302700 Pavir.3KG309100 Pavir.3KG323100 Pavir.3KG332800 Pavir.3KG336800 Pavir.3KG338600 Pavir.3KG340300 Pavir.3KG344900 Pavir.3KG349100 Pavir.3KG368000 Pavir.3KG385000
Pavir.3KG386600 Pavir.3KG397100 Pavir.3KG402000 Pavir.3KG411000 Pavir.3KG424800 Pavir.3KG429600 Pavir.3KG433400 Pavir.3KG436100 Pavir.3KG436600 Pavir.3KG445200 Pavir.3KG455800 Pavir.3KG462200 Pavir.3KG465800 Pavir.3KG469100 Pavir.3KG490000 Pavir.3KG498700 Pavir.3KG504600 Pavir.3KG520300 Pavir.3KG524700 Pavir.3KG547800 Pavir.3KG559200 Pavir.3KG564700 Pavir.3KG568200 Pavir.3NG000800 Pavir.3NG004300
Pavir.3NG013400 Pavir.3NG020100 Pavir.3NG025500 Pavir.3NG027000 Pavir.3NG027400 Pavir.3NG029600 Pavir.3NG029700 Pavir.3NG034100 Pavir.3NG046200 Pavir.3NG048400 Pavir.3NG048900 Pavir.3NG055100 Pavir.3NG061000 Pavir.3NG066600 Pavir.3NG067100 Pavir.3NG068800 Pavir.3NG071200 Pavir.3NG074700 Pavir.3NG093100 Pavir.3NG100100 Pavir.3NG101900 Pavir.3NG107300 Pavir.3NG127700 Pavir.3NG167200 Pavir.3NG194100
Pavir.3NG198800 Pavir.3NG212700 Pavir.3NG222200 Pavir.3NG222500 Pavir.3NG234000 Pavir.3NG236000 Pavir.3NG251700 Pavir.3NG253200 Pavir.3NG253400 Pavir.3NG267900 Pavir.3NG282600 Pavir.3NG282900 Pavir.3NG285900 Pavir.3NG311600 Pavir.3NG313100 Pavir.3NG318700 Pavir.3NG323300 Pavir.3NG326700 Pavir.4KG004800 Pavir.4KG010600 Pavir.4KG010900 Pavir.4KG016300 Pavir.4KG036800 Pavir.4KG038800 Pavir.4KG040500
Pavir.4KG043900 Pavir.4KG048500 Pavir.4KG049200 Pavir.4KG058400 Pavir.4KG061100 Pavir.4KG063300 Pavir.4KG066500 Pavir.4KG073500 Pavir.4KG084800 Pavir.4KG085300 Pavir.4KG091500 Pavir.4KG091600 Pavir.4KG121600 Pavir.4KG127900 Pavir.4KG130600 Pavir.4KG137500 Pavir.4KG151300 Pavir.4KG165600 Pavir.4KG172800 Pavir.4KG172900 Pavir.4KG175000 Pavir.4KG180900 Pavir.4KG183700 Pavir.4KG194000 Pavir.4KG228000
Pavir.4KG230500 Pavir.4KG244100 Pavir.4KG277500 Pavir.4KG285500 Pavir.4KG292300 Pavir.4KG294200 Pavir.4KG294500 Pavir.4KG294600 Pavir.4KG294900 Pavir.4KG300200 Pavir.4KG303900 Pavir.4KG304500 Pavir.4KG318100 Pavir.4KG335400 Pavir.4KG345700 Pavir.4KG347800 Pavir.4KG366200 Pavir.4KG379600 Pavir.4KG399000 Pavir.4KG402600 Pavir.4KG403600 Pavir.4NG001800 Pavir.4NG006800 Pavir.4NG009700 Pavir.4NG009900
Pavir.4NG013200 Pavir.4NG032000 Pavir.4NG041600 Pavir.4NG054700 Pavir.4NG062100 Pavir.4NG071300 Pavir.4NG081400 Pavir.4NG103400 Pavir.4NG128700 Pavir.4NG130800 Pavir.4NG134600 Pavir.4NG140700 Pavir.4NG151600 Pavir.4NG158800 Pavir.4NG176800 Pavir.4NG176900 Pavir.4NG190100 Pavir.4NG190200 Pavir.4NG192800 Pavir.4NG209700 Pavir.4NG213800 Pavir.4NG214600 Pavir.4NG228100 Pavir.4NG229100 Pavir.4NG237100
Pavir.4NG242200 Pavir.4NG253500 Pavir.4NG261000 Pavir.4NG261500 Pavir.4NG275900 Pavir.4NG288000 Pavir.4NG295900 Pavir.4NG311300 Pavir.4NG313600 Pavir.4NG315700 Pavir.4NG329800 Pavir.4NG343700 Pavir.5KG000700 Pavir.5KG003200 Pavir.5KG004000 Pavir.5KG006400 Pavir.5KG013000 Pavir.5KG013100 Pavir.5KG016600 Pavir.5KG022700 Pavir.5KG052900 Pavir.5KG053400 Pavir.5KG070300 Pavir.5KG078700 Pavir.5KG081300
Pavir.5KG126500 Pavir.5KG128500 Pavir.5KG130800 Pavir.5KG132900 Pavir.5KG133000 Pavir.5KG136200 Pavir.5KG146200 Pavir.5KG148000 Pavir.5KG150400 Pavir.5KG161200 Pavir.5KG163900 Pavir.5KG189300 Pavir.5KG198700 Pavir.5KG199600 Pavir.5KG208200 Pavir.5KG232200 Pavir.5KG233200 Pavir.5KG239400 Pavir.5KG244700 Pavir.5KG245100 Pavir.5KG249100 Pavir.5KG250800 Pavir.5KG256000 Pavir.5KG259500 Pavir.5KG262100
Pavir.5KG263300 Pavir.5KG265600 Pavir.5KG267200 Pavir.5KG270000 Pavir.5KG270200 Pavir.5KG270400 Pavir.5KG270700 Pavir.5KG274000 Pavir.5KG279100 Pavir.5KG293700 Pavir.5KG294600 Pavir.5KG309400 Pavir.5KG309800 Pavir.5KG326600 Pavir.5KG330700 Pavir.5KG344700 Pavir.5KG350800 Pavir.5KG364500 Pavir.5KG368800 Pavir.5KG371600 Pavir.5KG373600 Pavir.5KG373700 Pavir.5KG390100 Pavir.5KG390700 Pavir.5KG403400
Pavir.5KG408300 Pavir.5KG411000 Pavir.5KG440700 Pavir.5KG442700 Pavir.5KG446900 Pavir.5KG449200 Pavir.5KG460500 Pavir.5KG499300 Pavir.5KG519800 Pavir.5KG527300 Pavir.5KG528900 Pavir.5KG529400 Pavir.5KG529500 Pavir.5KG542100 Pavir.5KG552300 Pavir.5KG552700 Pavir.5KG554200 Pavir.5KG557500 Pavir.5KG581300 Pavir.5KG582800 Pavir.5KG584900 Pavir.5KG603300 Pavir.5KG605200 Pavir.5KG608500 Pavir.5KG622700
Pavir.5KG646500 Pavir.5KG647300 Pavir.5KG653600 Pavir.5KG675700 Pavir.5KG683500 Pavir.5KG685700 Pavir.5KG689500 Pavir.5KG708700 Pavir.5KG712600 Pavir.5KG713800 Pavir.5KG716900 Pavir.5KG719500 Pavir.5KG740200 Pavir.5KG751200 Pavir.5KG758800 Pavir.5KG767700 Pavir.5KG779600 Pavir.5KG781500 Pavir.5NG029600 Pavir.5NG032200 Pavir.5NG061300 Pavir.5NG073200 Pavir.5NG076100 Pavir.5NG080000 Pavir.5NG080100
Pavir.5NG081000 Pavir.5NG098800 Pavir.5NG118800 Pavir.5NG140900 Pavir.5NG170400 Pavir.5NG172600 Pavir.5NG179900 Pavir.5NG194900 Pavir.5NG215700 Pavir.5NG216800 Pavir.5NG223400 Pavir.5NG224900 Pavir.5NG226800 Pavir.5NG257600 Pavir.5NG263400 Pavir.5NG272500 Pavir.5NG281100 Pavir.5NG282400 Pavir.5NG283800 Pavir.5NG294600 Pavir.5NG298600 Pavir.5NG300400 Pavir.5NG307600 Pavir.5NG310100 Pavir.5NG323500
Pavir.5NG339100 Pavir.5NG344500 Pavir.5NG351300 Pavir.5NG363700 Pavir.5NG372900 Pavir.5NG392000 Pavir.5NG400300 Pavir.5NG425400 Pavir.5NG456800 Pavir.5NG467900 Pavir.5NG494600 Pavir.5NG508900 Pavir.5NG522300 Pavir.5NG533800 Pavir.5NG539500 Pavir.5NG545700 Pavir.5NG573500 Pavir.5NG574400 Pavir.5NG600300 Pavir.5NG603700 Pavir.5NG613300 Pavir.5NG637600 Pavir.5NG640200 Pavir.5NG647300 Pavir.6KG013300
Pavir.6KG017400 Pavir.6KG017600 Pavir.6KG027100 Pavir.6KG032900 Pavir.6KG034900 Pavir.6KG037500 Pavir.6KG065000 Pavir.6KG067800 Pavir.6KG085500 Pavir.6KG086600 Pavir.6KG090500 Pavir.6KG098200 Pavir.6KG100400 Pavir.6KG102300 Pavir.6KG105400 Pavir.6KG111800 Pavir.6KG117400 Pavir.6KG123300 Pavir.6KG125500 Pavir.6KG132100 Pavir.6KG145600 Pavir.6KG166000 Pavir.6KG176700 Pavir.6KG182000 Pavir.6KG182900
Pavir.6KG189200 Pavir.6KG192300 Pavir.6KG193200 Pavir.6KG198100 Pavir.6KG198500 Pavir.6KG199100 Pavir.6KG216100 Pavir.6KG226100 Pavir.6KG226300 Pavir.6KG229400 Pavir.6KG237300 Pavir.6KG240900 Pavir.6KG264500 Pavir.6KG286800 Pavir.6KG291600 Pavir.6KG293600 Pavir.6KG295800 Pavir.6KG301300 Pavir.6KG302200 Pavir.6KG302700 Pavir.6KG305900 Pavir.6KG316200 Pavir.6KG322300 Pavir.6KG332500 Pavir.6KG340500
Pavir.6KG342800 Pavir.6KG350200 Pavir.6KG352200 Pavir.6KG364200 Pavir.6KG385100 Pavir.6KG389600 Pavir.6KG397200 Pavir.6KG400600 Pavir.6KG401600 Pavir.6KG404800 Pavir.6NG004700 Pavir.6NG007300 Pavir.6NG025000 Pavir.6NG027200 Pavir.6NG036500 Pavir.6NG046900 Pavir.6NG052100 Pavir.6NG057300 Pavir.6NG058600 Pavir.6NG060400 Pavir.6NG069000 Pavir.6NG080400 Pavir.6NG088700 Pavir.6NG089900 Pavir.6NG104100
Pavir.6NG106500 Pavir.6NG120000 Pavir.6NG126000 Pavir.6NG128300 Pavir.6NG140800 Pavir.6NG144900 Pavir.6NG147500 Pavir.6NG147600 Pavir.6NG147800 Pavir.6NG149300 Pavir.6NG150200 Pavir.6NG151700 Pavir.6NG162900 Pavir.6NG172100 Pavir.6NG172600 Pavir.6NG179100 Pavir.6NG180800 Pavir.6NG193300 Pavir.6NG208900 Pavir.6NG209600 Pavir.6NG223000 Pavir.6NG257100 Pavir.6NG265000 Pavir.6NG291900 Pavir.6NG295200
Pavir.6NG306600 Pavir.6NG310700 Pavir.6NG312900 Pavir.6NG316100 Pavir.6NG318600 Pavir.6NG344800 Pavir.6NG363400 Pavir.6NG365700 Pavir.6NG366400 Pavir.7KG029300 Pavir.7KG034600 Pavir.7KG039400 Pavir.7KG054200 Pavir.7KG057600 Pavir.7KG058800 Pavir.7KG082200 Pavir.7KG106100 Pavir.7KG106700 Pavir.7KG109900 Pavir.7KG118100 Pavir.7KG126200 Pavir.7KG126600 Pavir.7KG134100 Pavir.7KG158000 Pavir.7KG178000
Pavir.7KG197100 Pavir.7KG218700 Pavir.7KG221400 Pavir.7KG238700 Pavir.7KG246900 Pavir.7KG279000 Pavir.7KG280600 Pavir.7KG281100 Pavir.7KG289000 Pavir.7KG295100 Pavir.7KG296000 Pavir.7KG296100 Pavir.7KG326700 Pavir.7KG354900 Pavir.7KG355900 Pavir.7KG371600 Pavir.7KG381800 Pavir.7KG381900 Pavir.7KG384500 Pavir.7KG395900 Pavir.7KG405000 Pavir.7KG429500 Pavir.7NG005400 Pavir.7NG010500 Pavir.7NG010900
Pavir.7NG011600 Pavir.7NG020900 Pavir.7NG024000 Pavir.7NG043900 Pavir.7NG046800 Pavir.7NG054700 Pavir.7NG057600 Pavir.7NG068000 Pavir.7NG068300 Pavir.7NG069000 Pavir.7NG084400 Pavir.7NG084800 Pavir.7NG092800 Pavir.7NG092900 Pavir.7NG103900 Pavir.7NG134200 Pavir.7NG135600 Pavir.7NG136900 Pavir.7NG153200 Pavir.7NG167700 Pavir.7NG168400 Pavir.7NG174500 Pavir.7NG182800 Pavir.7NG188100 Pavir.7NG190300
Pavir.7NG191900 Pavir.7NG211400 Pavir.7NG220500 Pavir.7NG233800 Pavir.7NG245300 Pavir.7NG250500 Pavir.7NG263800 Pavir.7NG268500 Pavir.7NG286500 Pavir.7NG309700 Pavir.7NG316600 Pavir.7NG321600 Pavir.7NG323300 Pavir.7NG324700 Pavir.7NG329200 Pavir.7NG341700 Pavir.7NG347700 Pavir.7NG372500 Pavir.7NG378600 Pavir.7NG386500 Pavir.7NG387900 Pavir.7NG392500 Pavir.7NG395500 Pavir.7NG408100 Pavir.7NG408300
Pavir.7NG432000 Pavir.7NG433200 Pavir.7NG433300 Pavir.7NG434300 Pavir.7NG438900 Pavir.7NG444700 Pavir.8KG003100 Pavir.8KG010800 Pavir.8KG016200 Pavir.8KG026500 Pavir.8KG060300 Pavir.8KG070900 Pavir.8KG085000 Pavir.8KG086300 Pavir.8KG088700 Pavir.8KG092500 Pavir.8KG098000 Pavir.8KG098100 Pavir.8KG112200 Pavir.8KG117600 Pavir.8KG117700 Pavir.8KG124100 Pavir.8KG125000 Pavir.8KG140100 Pavir.8KG141700
Pavir.8KG145500 Pavir.8KG148100 Pavir.8KG150600 Pavir.8KG156400 Pavir.8KG168000 Pavir.8KG173400 Pavir.8KG177600 Pavir.8KG187300 Pavir.8KG188700 Pavir.8KG201700 Pavir.8KG202600 Pavir.8KG211500 Pavir.8KG223500 Pavir.8KG242500 Pavir.8KG250300 Pavir.8KG273300 Pavir.8KG281800 Pavir.8KG283400 Pavir.8KG300500 Pavir.8KG330900 Pavir.8KG335400 Pavir.8KG343000 Pavir.8KG344500 Pavir.8KG347200 Pavir.8KG353300
Pavir.8KG353400 Pavir.8KG361700 Pavir.8KG376300 Pavir.8KG377400 Pavir.8KG381600 Pavir.8KG394800 Pavir.8NG029400 Pavir.8NG035700 Pavir.8NG036100 Pavir.8NG036400 Pavir.8NG050800 Pavir.8NG052600 Pavir.8NG058100 Pavir.8NG068600 Pavir.8NG082600 Pavir.8NG084400 Pavir.8NG093700 Pavir.8NG113900 Pavir.8NG129300 Pavir.8NG133700 Pavir.8NG140700 Pavir.8NG140800 Pavir.8NG141300 Pavir.8NG141900 Pavir.8NG154000
Pavir.8NG158600 Pavir.8NG160500 Pavir.8NG180300 Pavir.8NG186000 Pavir.8NG190800 Pavir.8NG202100 Pavir.8NG205400 Pavir.8NG206300 Pavir.8NG209100 Pavir.8NG214800 Pavir.8NG230600 Pavir.8NG231200 Pavir.8NG238500 Pavir.8NG268300 Pavir.8NG284300 Pavir.8NG289700 Pavir.8NG307100 Pavir.8NG312100 Pavir.8NG322500 Pavir.8NG323900 Pavir.8NG328000 Pavir.8NG330100 Pavir.8NG333900 Pavir.8NG345200 Pavir.9KG003100
Pavir.9KG030900 Pavir.9KG056100 Pavir.9KG058200 Pavir.9KG079800 Pavir.9KG082600 Pavir.9KG087900 Pavir.9KG097100 Pavir.9KG099200 Pavir.9KG106900 Pavir.9KG110000 Pavir.9KG112800 Pavir.9KG113700 Pavir.9KG138700 Pavir.9KG153700 Pavir.9KG157100 Pavir.9KG166500 Pavir.9KG170800 Pavir.9KG177800 Pavir.9KG178900 Pavir.9KG187300 Pavir.9KG193200 Pavir.9KG194000 Pavir.9KG208800 Pavir.9KG221100 Pavir.9KG237900
Pavir.9KG274700 Pavir.9KG287500 Pavir.9KG296500 Pavir.9KG297900 Pavir.9KG304300 Pavir.9KG319500 Pavir.9KG342800 Pavir.9KG343600 Pavir.9KG371700 Pavir.9KG379100 Pavir.9KG384000 Pavir.9KG394100 Pavir.9KG401600 Pavir.9KG404900 Pavir.9KG416300 Pavir.9KG436300 Pavir.9KG438800 Pavir.9KG439700 Pavir.9KG443000 Pavir.9KG455600 Pavir.9KG472100 Pavir.9KG473900 Pavir.9KG478400 Pavir.9KG495600 Pavir.9KG522100
Pavir.9KG529700 Pavir.9KG530400 Pavir.9KG531900 Pavir.9KG540300 Pavir.9KG553800 Pavir.9KG553900 Pavir.9KG566200 Pavir.9KG608800 Pavir.9KG616200 Pavir.9KG617100 Pavir.9KG618400 Pavir.9KG655800 Pavir.9NG015700 Pavir.9NG030600 Pavir.9NG033400 Pavir.9NG034600 Pavir.9NG036200 Pavir.9NG039800 Pavir.9NG043600 Pavir.9NG050600 Pavir.9NG054300 Pavir.9NG063200 Pavir.9NG064800 Pavir.9NG082200 Pavir.9NG098700
Pavir.9NG098800 Pavir.9NG106000 Pavir.9NG117000 Pavir.9NG126200 Pavir.9NG148800 Pavir.9NG151700 Pavir.9NG154000 Pavir.9NG164600 Pavir.9NG169000 Pavir.9NG172500 Pavir.9NG183500 Pavir.9NG194800 Pavir.9NG215400 Pavir.9NG215500 Pavir.9NG216700 Pavir.9NG221100 Pavir.9NG240900 Pavir.9NG241800 Pavir.9NG255200 Pavir.9NG264800 Pavir.9NG269900 Pavir.9NG279200 Pavir.9NG283200 Pavir.9NG284000 Pavir.9NG293100
Pavir.9NG307400 Pavir.9NG327400 Pavir.9NG338900 Pavir.9NG351000 Pavir.9NG351100 Pavir.9NG363400 Pavir.9NG366300 Pavir.9NG377800 Pavir.9NG380000 Pavir.9NG399200 Pavir.9NG404400 Pavir.9NG412100 Pavir.9NG428200 Pavir.9NG432600 Pavir.9NG433400 Pavir.9NG438100 Pavir.9NG440400 Pavir.9NG441600 Pavir.9NG446300 Pavir.9NG450900 Pavir.9NG453800 Pavir.9NG453900 Pavir.9NG463600 Pavir.9NG463900 Pavir.9NG469500
Pavir.9NG470900 Pavir.9NG472800 Pavir.9NG473700 Pavir.9NG481400 Pavir.9NG482200 Pavir.9NG492100 Pavir.9NG494500 Pavir.9NG511200 Pavir.9NG511700 Pavir.9NG523200 Pavir.9NG538900 Pavir.9NG551200 Pavir.9NG566300 Pavir.9NG593800 Pavir.9NG612200 Pavir.9NG623300 Pavir.9NG631400 Pavir.9NG631600 Pavir.9NG648100 Pavir.9NG674100 Pavir.9NG687600 Pavir.9NG694800 Pavir.9NG698000 Pavir.9NG706100 Pavir.9NG721000
Pavir.9NG721500 Pavir.9NG732700 Pavir.9NG732800 Pavir.9NG740700 Pavir.9NG743300 Pavir.9NG751400 Pavir.9NG754600 Pavir.9NG754900 Pavir.9NG756000 Pavir.9NG759300 Pavir.9NG765900 Pavir.9NG766700 Pavir.9NG772700 Pavir.9NG808900 Pavir.9NG812300 Pavir.9NG816600 Pavir.9NG819600 Pavir.9NG820300 Pavir.9NG830300 Pavir.9NG846600 Pavir.9NG850900 Pavir.9NG851900 Pavir.J076800 Pavir.J095200 Pavir.J105400
Pavir.J108500 Pavir.J110500 Pavir.J116200 Pavir.J122200 Pavir.J140700 Pavir.J144000 Pavir.J153800 Pavir.J157900 Pavir.J158000 Pavir.J159100 Pavir.J173900 Pavir.J179200 Pavir.J182800 Pavir.J213200 Pavir.J226400 Pavir.J235900 Pavir.J256600 Pavir.J259600 Pavir.J262800 Pavir.J279500 Pavir.J280500 Pavir.J289800 Pavir.J292300 Pavir.J305700 Pavir.J311700
Pavir.J322900 Pavir.J345100 Pavir.J371000 Pavir.J383600 Pavir.J405700 Pavir.J409600 Pavir.J429100 Pavir.J441800 Pavir.J452300 Pavir.J459400 Pavir.J469900 Pavir.J486900 Pavir.J492900 Pavir.J493600 Pavir.J505500 Pavir.J510000 Pavir.J510300 Pavir.J520600 Pavir.J525300 Pavir.J527400 Pavir.J550000 Pavir.J555100 Pavir.J558100 Pavir.J565500 Pavir.J571600
Pavir.J579300 Pavir.J609400 Pavir.J611200 Pavir.J630700 Pavir.J631300 Pavir.J636700 Pavir.J664900 Pavir.J666400 Pavir.J668100 Pavir.J679900 Pavir.J680900 Pavir.J689700 Pavir.J696600 Pavir.J697500 Pavir.J706500 Pavir.J706600 Pavir.J721700 Pavir.J772000 Pavir.J785900
